Organism: Pandoraea nosoerga. Proteins placed by automatic annotation (unreviewed entries).

Sub-pathway: L-valine from pyruvate
Step 1 of 4: acetolactate synthase (EC 2.2.1.6). Genes: PNO31109_00741 (A0A5E4SIC2), PNO31109_02399 (A0A5E4V358), ilvH (PNO31109_02400, A0A5E4V445)
  2 pyruvate + H(+) = (2S)-2-acetolactate + CO2 [RHEA:25249]
Step 2 of 4: ketol-acid reductoisomerase (NADP(+)) (EC 1.1.1.86); ketol-acid reductoisomerase [NAD(P)(+)] (EC 1.1.1.383). Genes: ilvC (PNO31109_02401, A0A5E4V460)
  (2R)-2,3-dihydroxy-3-methylbutanoate + NADP(+) = (2S)-2-acetolactate + NADPH + H(+) [RHEA:22068]
  (2R,3R)-2,3-dihydroxy-3-methylpentanoate + NADP(+) = (S)-2-ethyl-2-hydroxy-3-oxobutanoate + NADPH + H(+) [RHEA:13493]
Step 3 of 4: dihydroxy-acid dehydratase (EC 4.2.1.9). Genes: ilvD (PNO31109_03336, A0A5E4WJT9), ilvD (PNO31109_03337, A0A5E4WQ04)
  (2R)-2,3-dihydroxy-3-methylbutanoate = 3-methyl-2-oxobutanoate + H2O [RHEA:24809]
  (2R,3R)-2,3-dihydroxy-3-methylpentanoate = (S)-3-methyl-2-oxopentanoate + H2O [RHEA:27694]
Step 3 of 4: dihydroxy-acid dehydratase (EC 4.2.1.9). Genes: ilvD (PNO31109_03629, A0A5E4X3U6)
  (2R,3R)-2,3-dihydroxy-3-methylpentanoate = (S)-3-methyl-2-oxopentanoate + H2O [RHEA:27694]
  (2R)-2,3-dihydroxy-3-methylbutanoate = 3-methyl-2-oxobutanoate + H2O [RHEA:24809]
Step 4 of 4: branched-chain-amino-acid transaminase (EC 2.6.1.42). Genes: PNO31109_00216 (A0A5E4RJF3)
  L-valine + 2-oxoglutarate = 3-methyl-2-oxobutanoate + L-glutamate [RHEA:24813]
  L-isoleucine + 2-oxoglutarate = (S)-3-methyl-2-oxopentanoate + L-glutamate [RHEA:24801]
  L-leucine + 2-oxoglutarate = 4-methyl-2-oxopentanoate + L-glutamate [RHEA:18321]

Pathway: L-valine biosynthesis (amino-acid biosynthesis) in Pandoraea nosoerga.
